Enzyme classification > EC_5 isomerases > EC_5.2 cis-trans-isomerase
Cucumis sativus, MapMan bin assignment (MapMan store resource 536)

Identifier: 50.5.2
Parent bin: Enzyme classification > EC_5 isomerases

Genes assigned to this bin (4):
csav3_7g022770, csav3_2g003530, csav3_2g010590, csav3_7g030050
